Pathway: Valine, leucine and isoleucine biosynthesis - Sphingobacterium thalpophilum
KEGG pathway stha00290
Organism: Sphingobacterium thalpophilum (Prokaryotes > Bacteria > Bacteroidota > Sphingobacterium)
Derived from the reference map by orthology, which does not show that the pathway is active here.
Class: Metabolism > Amino acid metabolism

Valine/isoleucine biosynthesis, pyruvate => valine / 2-oxobutanoate => isoleucine (module M00019, complete in this genome)
(1) Pyruvate => (S)-2-Acetolactate. (S)-2-Acetolactate + CO2 <=> 2 Pyruvate (R00226, EC 2.2.1.6). Catalysed by acetolactate synthase I/II/III large subunit: ilvB (NCTC11429_02069); acetolactate synthase I/III small subunit: ilvH (NCTC11429_02068).
(2) (S)-2-Acetolactate <=> 3-Hydroxy-3-methyl-2-oxobutanoic acid (R05071, EC 1.1.1.86). Catalysed by ketol-acid reductoisomerase: ilvC (NCTC11429_02066).
(3) 3-Hydroxy-3-methyl-2-oxobutanoic acid <=> (R)-2,3-Dihydroxy-3-methylbutanoate. (R)-2,3-Dihydroxy-3-methylbutanoate + NADP+ <=> 3-Hydroxy-3-methyl-2-oxobutanoic acid + NADPH + H+ (R04440, EC 1.1.1.86). Catalysed by ketol-acid reductoisomerase: ilvC.
* Alternative to steps 2-3: (S)-2-Acetolactate => (R)-2,3-Dihydroxy-3-methylbutanoate. (R)-2,3-Dihydroxy-3-methylbutanoate + NADP+ <=> (S)-2-Acetolactate + NADPH + H+ (R04439, EC 1.1.1.86). Catalysed by ketol-acid reductoisomerase: ilvC.
(4) (R)-2,3-Dihydroxy-3-methylbutanoate => 3-Methyl-2-oxobutanoic acid. (R)-2,3-Dihydroxy-3-methylbutanoate <=> 3-Methyl-2-oxobutanoic acid + H2O (R04441, EC 4.2.1.9). Catalysed by dihydroxy-acid dehydratase: ilvD_1 (NCTC11429_00207), ilvD_2 (NCTC11429_02070).
(5) 3-Methyl-2-oxobutanoic acid => L-Valine. L-Valine + 2-Oxoglutarate <=> 3-Methyl-2-oxobutanoic acid + L-Glutamate (R01214, EC 2.6.1.42). Catalysed by branched-chain amino acid aminotransferase: ilvE_1 (NCTC11429_02071), ilvE_2 (NCTC11429_02237), pabC (NCTC11429_03445).
(6) New starting compound: 2-Oxobutanoate => (S)-2-Aceto-2-hydroxybutanoate. Pyruvate + 2-Oxobutanoate <=> (S)-2-Aceto-2-hydroxybutanoate + CO2 (R08648, EC 2.2.1.6). Catalysed by acetolactate synthase I/II/III large subunit: ilvB; acetolactate synthase I/III small subunit: ilvH.
(7) (S)-2-Aceto-2-hydroxybutanoate <=> (R)-3-Hydroxy-3-methyl-2-oxopentanoate (R05069, EC 1.1.1.86). Catalysed by ketol-acid reductoisomerase: ilvC.
(8) (R)-3-Hydroxy-3-methyl-2-oxopentanoate <=> (R)-2,3-Dihydroxy-3-methylpentanoate. (R)-2,3-Dihydroxy-3-methylpentanoate + NADP+ <=> (R)-3-Hydroxy-3-methyl-2-oxopentanoate + NADPH + H+ (R05068, EC 1.1.1.86). Catalysed by ketol-acid reductoisomerase: ilvC.
(9) (R)-2,3-Dihydroxy-3-methylpentanoate => (S)-3-Methyl-2-oxopentanoic acid. (R)-2,3-Dihydroxy-3-methylpentanoate <=> (S)-3-Methyl-2-oxopentanoic acid + H2O (R05070, EC 4.2.1.9). Catalysed by dihydroxy-acid dehydratase: ilvD_1, ilvD_2.
(10) (S)-3-Methyl-2-oxopentanoic acid => L-Isoleucine. L-Isoleucine + 2-Oxoglutarate <=> (S)-3-Methyl-2-oxopentanoic acid + L-Glutamate (R02199, EC 2.6.1.42). Catalysed by branched-chain amino acid aminotransferase: ilvE_1, ilvE_2, pabC.

Leucine biosynthesis, 2-oxoisovalerate => 2-oxoisocaproate (module M00432, complete in this genome)
(1) 3-Methyl-2-oxobutanoic acid + Acetyl-CoA => alpha-Isopropylmalate. alpha-Isopropylmalate + CoA <=> Acetyl-CoA + 3-Methyl-2-oxobutanoic acid + H2O (R01213, EC 2.3.3.13). Catalysed by 2-isopropylmalate synthase: leuA_1 (NCTC11429_02060), leuA_2 (NCTC11429_04128).
(2) alpha-Isopropylmalate <=> (2R,3S)-3-Isopropylmalate. alpha-Isopropylmalate <=> 2-Isopropylmaleate + H2O (R03968, EC 4.2.1.33). Catalysed by 3-isopropylmalate/(R)-2-methylmalate dehydratase large subunit: leuC (NCTC11429_02065); 3-isopropylmalate/(R)-2-methylmalate dehydratase small subunit: leuD (NCTC11429_02063). Then: (2R,3S)-3-Isopropylmalate <=> 2-Isopropylmaleate + H2O (R04001, EC 4.2.1.33). Catalysed by 3-isopropylmalate/(R)-2-methylmalate dehydratase large subunit: leuC; 3-isopropylmalate/(R)-2-methylmalate dehydratase small subunit: leuD.
(3) (2R,3S)-3-Isopropylmalate => 4-Methyl-2-oxopentanoate. (2R,3S)-3-Isopropylmalate + NAD+ <=> (2S)-2-Isopropyl-3-oxosuccinate + NADH + H+ (R04426, EC 1.1.1.85). Catalysed by 3-isopropylmalate dehydrogenase: leuB (NCTC11429_02061). Then: 4-Methyl-2-oxopentanoate + CO2 <=> (2S)-2-Isopropyl-3-oxosuccinate (R01652). Non-enzymatic.

Isoleucine biosynthesis, pyruvate => 2-oxobutanoate (module M00535, partly present)
(1) Pyruvate => (R)-2-Methylmalate. Reaction R07399. No gene is listed for this step.
(2) (R)-2-Methylmalate => 2-Methylmaleate. (R)-2-Methylmalate <=> 2-Methylmaleate + H2O (R03896, EC 4.2.1.35). Catalysed by 3-isopropylmalate/(R)-2-methylmalate dehydratase large subunit: leuC; 3-isopropylmalate/(R)-2-methylmalate dehydratase small subunit: leuD.
(3) 2-Methylmaleate => D-erythro-3-Methylmalate. 2-Methylmaleate + H2O <=> D-erythro-3-Methylmalate (R03898, EC 4.2.1.35). Catalysed by 3-isopropylmalate/(R)-2-methylmalate dehydratase large subunit: leuC; 3-isopropylmalate/(R)-2-methylmalate dehydratase small subunit: leuD.
(4) D-erythro-3-Methylmalate => 2-Oxobutanoate. 2-Oxobutanoate + CO2 + NADH + H+ <=> D-erythro-3-Methylmalate + NAD+ (R00994, EC 1.1.1.85). Catalysed by 3-isopropylmalate dehydrogenase: leuB.

Further reactions
* L-Threonine => 2-Oxobutanoate. L-Threonine <=> 2-Oxobutanoate + Ammonia (R00996, EC 4.3.1.19). Catalysed by threonine dehydratase: ilvA (NCTC11429_02058).
* 3-Methyl-2-oxobutanoic acid => L-Valine. L-Valine + H2O + NAD+ <=> 3-Methyl-2-oxobutanoic acid + Ammonia + NADH + H+ (R01434, EC 1.4.1.9). Catalysed by leucine dehydrogenase: ldh (NCTC11429_04949).
* (S)-3-Methyl-2-oxopentanoic acid => L-Isoleucine. L-Isoleucine + NAD+ + H2O <=> (S)-3-Methyl-2-oxopentanoic acid + Ammonia + NADH + H+ (R02196, EC 1.4.1.9). Catalysed by leucine dehydrogenase: ldh.
* L-Leucine <=> 4-Methyl-2-oxopentanoate. L-Leucine + H2O + NAD+ <=> 4-Methyl-2-oxopentanoate + Ammonia + NADH + H+ (R01088, EC 1.4.1.9). Catalysed by leucine dehydrogenase: ldh.
* L-Leucine <=> 4-Methyl-2-oxopentanoate. L-Leucine + 2-Oxoglutarate <=> 4-Methyl-2-oxopentanoate + L-Glutamate (R01090, EC 2.6.1.42). Catalysed by branched-chain amino acid aminotransferase: ilvE_1, ilvE_2, pabC.

Modules complete in this genome
* Valine/isoleucine biosynthesis, pyruvate => valine / 2-oxobutanoate => isoleucine (M00019)
* Isoleucine biosynthesis, threonine => 2-oxobutanoate => isoleucine (M00570)
* Leucine biosynthesis, 2-oxoisovalerate => 2-oxoisocaproate (M00432)
